# Chromatin organisation > nucleosome remodeling > SWR1 chromatin remodeling complex > SWR1/NuA4-complexes shared module > recruitment factor component SWC4

Organism: Dioscorea dumetorum
Source: MapMan bin assignment (PLAZA 5.0)

Genes assigned to this bin (2):
- DDU556G1239
- DDU615G0003

Identifier: 12.4.4.7.3
Parent bin: Chromatin organisation > nucleosome remodeling > SWR1 chromatin remodeling complex > SWR1/NuA4-complexes shared module
